Fatty acid degradation - Sporomusa acidovorans
KEGG pathway sacv00071
Organism: Sporomusa acidovorans (Prokaryotes > Bacteria > other Bacillota > Sporomusa)
Derived from the reference map by orthology, which does not show that the pathway is active here.
Only part of this genome's gene assignments is listed here.
Class: Metabolism > Lipid metabolism

[Reactions]
Hexanoyl-CoA => trans-Hex-2-enoyl-CoA. Hexanoyl-CoA + FAD <=> trans-Hex-2-enoyl-CoA + FADH2 (R04751, EC 1.3.8.1). Catalysed by butyryl-CoA dehydrogenase: bcd_1 (SPACI_011130), SPACI_016270, mmgC_2 (SPACI_016810), bcd_2 (SPACI_037940), bcd_3 (SPACI_048350).
Butanoyl-CoA => Crotonoyl-CoA. Butanoyl-CoA + FAD <=> FADH2 + Crotonoyl-CoA (R01175, EC 1.3.8.1). Catalysed by butyryl-CoA dehydrogenase: bcd_1, SPACI_016270, mmgC_2, bcd_2, bcd_3.
Hexadecanoic acid <=> Palmitoyl-CoA. ATP + Hexadecanoic acid + CoA <=> AMP + Palmitoyl-CoA + Diphosphate (R01280, EC 6.2.1.3). Catalysed by long-chain-fatty-acid---CoA ligase: SPACI_014900, lcfB_1 (SPACI_015750), lcfB_2 (SPACI_023640), lcfB_3 (SPACI_025380).
Acyl-carrier protein + Long-chain fatty acid <=> Long-chain acyl-[acyl-carrier protein]. ATP + Long-chain fatty acid + Acyl-carrier protein <=> AMP + Diphosphate + Long-chain acyl-[acyl-carrier protein] (R01406, EC 6.2.1.20). Catalysed by acyl-[acyl-carrier-protein]-phospholipid O-acyltransferase / long-chain-fatty-acid--[acyl-carrier-protein] ligase: aas (SPACI_006890).
Primary alcohol <=> Aldehyde. Primary alcohol + NAD+ <=> Aldehyde + NADH + H+ (R00623, EC 1.1.1.1). Catalysed by acetaldehyde dehydrogenase / alcohol dehydrogenase: adhE_2 (SPACI_009550).

[Modules complete in this genome]
beta-Oxidation, acyl-CoA synthesis (M00086)
